PPM1L
Organism: Homo sapiens
Evidence: text mining, prediction, high-throughput screens or automatic expansion of pathway diagrams; not curated as such by hand
Identifier: Q5SGD2
Protein name: Protein phosphatase 1L

Text-mined or predicted regulation:
- Transcription factors without a cited paper, each regulates transcription of PPM1L: ARNT, HIF1A, HOXB13, MAFB, PDX1, RBPJ, SOX11, SP4, TP73, TWIST1 [ReMap, DoRothEA confidence D]; CEBPA, CTCF, E2F4, ESR1, ETS1, FOS, FOXA1, GATA3, HNF4A, STAT1, TAL1, TFAP2C, ZNF263 [PAZAR, DoRothEA confidence D]; GATA2 [HOCOMOCO, PAZAR, DoRothEA confidence C]